Hopanoid biosynthesis in Tangfeifania diversioriginum

Class: Secondary metabolite biosynthesis. Proteins placed by automatic annotation (unreviewed entries).

Other members. Genes: SAMN05444280_12165 (A0A1M6JX82)
